# Nonribosomal peptide structures - Pseudoduganella armeniaca
KEGG pathway masz01054
Organism: Pseudoduganella armeniaca (Prokaryotes > Bacteria > Betaproteobacteria > Pseudoduganella)
Projected from a reference pathway through KEGG orthologs, so not all of it need apply to this organism.
Class: Metabolism > Metabolism of terpenoids and polyketides

## Genes
- C9I28_22510: aspartate/glutamate racemase [K01779; EC 5.1.1.13]
